67826.48 (emmamglass/ProbioticsAndWomensHealth): Glyoxylate and dicarboxylate metabolism
Organism: Citrobacter sedlakii
16 reactions and 35 genes.
The model file names no subsystems; reactions are grouped by the subsystem or pathway that their identifiers have in BiGG, VMH, KEGG or MetaCyc, so a group may be only a fragment of its pathway.
The model names genes by KEGG entries, such as cro:ROD_13241. These are probably homologs, not this organism's own genes.

- 2 H2O2 -> 2 H2O + O2 in the cytosol. CAT (EC 1.11.1.21, 1.11.1.6), encoded by cro:ROD_13241.
- 2-Phosphoglycolate + H2O -> Glycolate + Phosphate in the cytosol. Phosphoglycolate Phosphatase, Glyoxysomal (EC 3.1.3.18), encoded by caf:AL524_01050 or bme:BMEI1446.
- O2 + Glycolate -> Glyoxalate + H2O2 in the cytosol. (S)-2-Hydroxy-Acid Oxidase (EC 1.1.3.15), encoded by tmai:FVE67_06910.
- NADP + Glycolate <-> NADPH + Glyoxalate + H+ in the cytosol. Glyoxylate Reductase (Nadp+) (EC 1.1.1.26, 1.1.1.79), encoded by caf:AL524_17180 or cko:CKO_05009.
- 4-Hydroxy-2-oxoglutarate <-> Pyruvate + Glyoxalate in the cytosol. 2-Keto-4-Hydroxyglutaric Aldolase (EC 4.1.3.16, 4.1.3.42), encoded by cama:F384_08935.
- D-threo-Isocitric acid <-> Succinate + Glyoxalate in the cytosol. ICL (EC 4.1.3.1), encoded by cro:ROD_37421.
- H2O + NAD + Glycolaldehyde -> NADH + 2 H+ + Glycolate in the cytosol. Glycolaldehyde Dehydrogenase (EC 1.2.1.21), encoded by cro:ROD_16231.
- Tartrate + NAD <-> Oxaloglycolate + NADH + H+ in the cytosol. tartrate dehydrogenase (EC 1.1.1.93), encoded by cro:ROD_18421.
- meso-Tartrate + NAD <-> NADH + H+ + Oxaloglycolate in the cytosol. meso-Tartaric acid:NAD+ oxidoreductase (EC 1.1.1.93), encoded by cro:ROD_18421.
- H2O + 10-Formyltetrahydrofolate <-> Formate + H+ + Tetrahydrofolate in the cytosol. Formyltetrahydrofolate Hydrolase (EC 3.5.1.10), encoded by cfar:CI104_14330.
- NAD + Formate -> NADH + CO2 in the cytosol. Nad+ Oxidoreductase (EC 1.17.1.9, 1.2.1.2), encoded by pfq:QQ39_17330 or klw:DA718_29075 or nth:Nther_2592 or cir:C2U53_10655 or bstg:WT74_27250 or afw:Anae109_1800 or smar:SM39_4403 or psw:LK03_16515 or dca:Desca_1018 or magx:XM1_3490 or cro:ROD_38651 or sbg:SBG_3550 or spha:D3Y57_02570 or aba:Acid345_0455 or tbc:A0O31_00025.
- Glycine + Tetrahydrofolate + NAD <-> 5-10-Methylenetetrahydrofolate + NADH + CO2 + NH3 in the cytosol. Aminomethyltransferase (EC 1.4.4.2, 1.8.1.4, 2.1.2.10), encoded by eal:EAKF1_ch3092 or cko:CKO_03256 or cko:CKO_04266 or nio:NITINOP_1918 or cro:ROD_49281.
- Hydroxypyruvate <-> Tartronate semialdehyde in the cytosol. Hydroxypyruvate Aldose-Ketose-Isomerase (EC 5.3.1.22), encoded by myn:MyAD_09055.
- NADP + Glycerate <-> NADPH + H+ + Tartronate semialdehyde in the cytosol. (R)-Glycerate:NADP+ oxidoreductase (EC 1.1.1.60), encoded by cwe:CO701_00845.
- NAD + Glycerate <-> NADH + H+ + Tartronate semialdehyde in the cytosol. 2-Hydroxy-3-Oxopropionate Reductase (EC 1.1.1.60), encoded by cwe:CO701_00845.
- Tartrate -> H2O + Oxaloacetate in the cytosol. (R,R)-Tartrate Hydro-Lyase (Oxaloacetate-Forming) (EC 4.2.1.32), encoded by sbg:SBG_2800 or cro:ROD_36061.

Genes: eal:EAKF1_ch3092, cko:CKO_03256, cko:CKO_04266, nio:NITINOP_1918, cro:ROD_49281, cro:ROD_13241, caf:AL524_01050, bme:BMEI1446, tmai:FVE67_06910, pfq:QQ39_17330, klw:DA718_29075, nth:Nther_2592, cir:C2U53_10655, bstg:WT74_27250, afw:Anae109_1800, smar:SM39_4403, psw:LK03_16515, dca:Desca_1018, magx:XM1_3490, cro:ROD_38651, sbg:SBG_3550, spha:D3Y57_02570, aba:Acid345_0455, tbc:A0O31_00025, caf:AL524_17180, cko:CKO_05009, cro:ROD_16231, cama:F384_08935, cro:ROD_18421, cfar:CI104_14330, myn:MyAD_09055, cro:ROD_37421, sbg:SBG_2800, cro:ROD_36061, cwe:CO701_00845